XMP biosynthesis via de novo pathway in Prevotella koreensis

Class: Purine metabolism. Proteins placed by automatic annotation (unreviewed entries).

Sub-pathway: XMP from IMP
Step 1 of 1: IMP dehydrogenase (EC 1.1.1.205). Genes: guaB (EHV08_10170, A0A432LMN1)
  IMP + NAD(+) + H2O = XMP + NADH + H(+) [RHEA:11708]
